Organism: Pseudomonas arsenicoxydans. Proteins placed by automatic annotation (unreviewed entries).

Sub-pathway: spermidine from putrescine
Step 1 of 1: spermidine synthase (EC 2.5.1.16). Genes: speE (CUN61_14090, A0A4P6G4J5)
  S-adenosyl 3-(methylsulfanyl)propylamine + putrescine = S-methyl-5'-thioadenosine + spermidine + H(+) [RHEA:12721]

Pathway: spermidine biosynthesis (amine and polyamine biosynthesis) in Pseudomonas arsenicoxydans.
